Lysine biosynthesis I

Organism: Vigna radiata
Source: Plant Reactome R-VRA-1119273; GO: obsolete L-lysine biosynthetic process via diaminopimelate and N-succinyl-2-amino-6-ketopimelate (GO:0033359)

Inferred computationally, by protein orthology, from the curated rice pathway; names of forms and residue numbers follow that pathway's proteins.

Part of: Amino acid biosynthesis

Steps, following the curated links (steps without a link are placed after those that make their inputs):

Reaction 1: aspartate kinase
L-Asp + ATP => L-aspartyl-4-phosphate + ADP
Takes place in: cytosol
Catalyst: aspartate kinase, aspartate kinase activity (EC 2.7.2.4)
Where:
  L-Asp = L-aspartate(1-)
  L-aspartyl-4-phosphate = 4-phospho-L-aspartic acid
  aspartate kinase = any of LOC106773079, Homologues of bifunctional aspartokinase/homoserine dehydrogenase (LOC_OS08G25390.1)
  Homologues of bifunctional aspartokinase/homoserine dehydrogenase (LOC_OS08G25390.1) = any of Vradi0322s00020, LOC106778250, Vradi0322s00040
Next: step 2
Leads on, in another pathway, to: aspartate-semialdehyde dehydrogenase plastidic (in Lysine biosynthesis VI)

Reaction 2: aspartate-semialdehyde dehydrogenase
L-aspartyl-4-phosphate + NADPH + H+ => L-aspartate-semialdehyde + NADP+ + Pi
Takes place in: cytosol
Catalyst: aspartate-semialdehyde dehydrogenase, aspartate-semialdehyde dehydrogenase (NADP+) activity (EC 1.2.1.11)
Where:
  L-aspartate-semialdehyde = L-aspartic 4-semialdehyde
  aspartate-semialdehyde dehydrogenase = any of LOC106777054, LOC106763748
Next: step 3
Leads on, in another pathway, to: homoserine dehydrogenase (in Homoserine biosynthesis)

Reaction 3: dihydrodipicolinate synthase
L-aspartate-semialdehyde + PYR => L-2,3-dihydrodipicolinate + 2 H2O
Takes place in: cytosol
Catalyst: Homologues of dihydrodipicolinate synthase (LOC_OS04G48540.1), 4-hydroxy-tetrahydrodipicolinate synthase activity (EC 4.3.3.7)
Where:
  PYR = pyruvate
  L-2,3-dihydrodipicolinate = (S)-2,3-dihydrodipicolinic acid
  Homologues of dihydrodipicolinate synthase (LOC_OS04G48540.1) = any of LOC106767755, LOC106753014
Next: step 4
Leads on, in another pathway, to: dihydrodipicolinate reductase plastidic (in Lysine biosynthesis VI)

Reaction 4: dihydrodipicolinate reductase
L-2,3-dihydrodipicolinate + NAD(P)H + H+ => tetrahydrodipicolinate + NAD(P)+
Takes place in: cytosol
Catalyst: dihydrodipicolinate reductase, 4-hydroxy-tetrahydrodipicolinate reductase activity (EC 1.17.1.8)
Where:
  NAD(P)H = any of NADH, NADPH
  tetrahydrodipicolinate = (S)-2,3,4,5-tetrahydrodipicolinate(2-)
  NAD(P)+ = any of NAD+, NADP+
  dihydrodipicolinate reductase = any of LOC106777054, LOC106758627, LOC106762229, Homologues of glyceraldehyde-3-phosphate dehydrogenase (LOC_OS04G40950.1), LOC106762480, Homologues of glyceraldehyde-3-phosphate dehydrogenase (LOC_OS08G03290.1)
  Homologues of glyceraldehyde-3-phosphate dehydrogenase (LOC_OS04G40950.1) = any of LOC106752704, LOC106752764, LOC106756453
  Homologues of glyceraldehyde-3-phosphate dehydrogenase (LOC_OS08G03290.1) = any of LOC106752704, LOC106752764, LOC106756453
Leads on, in another pathway, to: diaminopimelate aminotransferase plastidic (in Lysine biosynthesis VI)

Reaction 5: diaminopimelate decarboxylase
meso-diaminopimelate => CO2 + L-Lys
Takes place in: cytosol
Catalyst: LOC106757904, diaminopimelate decarboxylase activity (EC 4.1.1.20)
Where:
  meso-diaminopimelate = meso-2,6-diaminopimelic acid
  L-Lys = L-lysinium(1+)

Participating genes (15): LOC106752704, LOC106752764, LOC106753014, LOC106756453, LOC106757904, LOC106758627, LOC106762229, LOC106762480, LOC106763748, LOC106767755, LOC106773079, LOC106777054, LOC106778250, Vradi0322s00020, Vradi0322s00040